7,8-dihydroneopterin triphosphate biosynthesis in Chitinivorax tropicus

Class: Cofactor biosynthesis. Proteins placed by automatic annotation (unreviewed entries).

Sub-pathway: 7,8-dihydroneopterin triphosphate from GTP
Step 1 of 1: GTP cyclohydrolase I (EC 3.5.4.16). Genes: folE2 (HNQ59_003020, A0A840MSH7)
  GTP + H2O = 7,8-dihydroneopterin 3'-triphosphate + formate + H(+) [RHEA:17473]
